Other types of O-glycan biosynthesis - Leptolyngbya sp. NIES-3755
KEGG pathway len00514
Organism: Leptolyngbya sp. NIES-3755 (Prokaryotes > Bacteria > Cyanobacteriota > Leptolyngbya)
Genes are placed on KEGG's reference pathway by orthology. The organism may not use every step.
Class: Metabolism > Glycan biosynthesis and metabolism

[Reactions]
- Dolichyl phosphate D-mannose + [Protein]-L-serine <=> Dolichyl phosphate + G13027 (R07620, EC 2.4.1.109). Catalysed by dolichyl-phosphate-mannose-protein mannosyltransferase: LEP3755_00890.
